One subsystem of AGORA2 Lactobacillus antri DSM 16041, a genome-scale metabolic model of Lactobacillus antri DSM 16041, version 2.01: 5 reactions and 9 genes.
Reactions are grouped by the subsystem they have in other AGORA2 strains.

- L-arabinitol + NADP+ <-> L-arabinose + H+ + NADPH in the cytoplasm. L-arabinitol:NADP oxidoreductase (EC 1.1.1.21), encoded by 525309.3.peg.1170 or 525309.3.peg.126 or 525309.3.peg.333 or 525309.3.peg.664 or 525309.3.peg.786.
- L-arabinose <-> L-Ribulose in the cytoplasm. L-arabinose isomerase (EC 5.3.1.4), encoded by 525309.3.peg.335.
- L-Ribulose 5-phosphate <-> L-Xylulose 5-phosphate in the cytoplasm. L-ribulose-5-phosphate 3-epimerase, encoded by 525309.3.211_38.peg.
- L-Ribulose 5-phosphate <-> D-xylulose 5-phosphate(2-) in the cytoplasm. L-ribulose-phosphate 4-epimerase (EC 5.1.3.4), encoded by 525309.3.peg.338.
- aldehydo-D-xylose <-> D-xylulose in the cytoplasm. xylose isomerase (EC 5.3.1.5), encoded by 525309.3.peg.401.

Genes: 525309.3.peg.1170, 525309.3.peg.126, 525309.3.peg.333, 525309.3.peg.664, 525309.3.peg.786, 525309.3.peg.335, 525309.3.211_38.peg, 525309.3.peg.338, 525309.3.peg.401

Subsystem: Pentose and glucuronate interconversions